# Fatty acid biosynthesis - Azotobacter chroococcum
KEGG pathway acx00061
Organism: Azotobacter chroococcum (Prokaryotes > Bacteria > other Gammaproteobacteria > Azotobacter)
The steps and any description are KEGG's general ones. This genome's genes are matched to them by orthology.
Class: Metabolism > Lipid metabolism

Fatty acid biosynthesis, elongation (module M00083, complete in this genome):
(1) Acetyl-[acyl-carrier protein] + Malonyl-[acyl-carrier protein] => Acetoacetyl-[acp]. Acetyl-[acyl-carrier protein] + Malonyl-[acyl-carrier protein] <=> Acetoacetyl-[acp] + CO2 + Acyl-carrier protein (R04355, EC 2.3.1.179, 2.3.1.41). Catalysed by 3-oxoacyl-[acyl-carrier-protein] synthase I: fabB (Achr_18720); 3-oxoacyl-[acyl-carrier-protein] synthase II: Achr_35590, fabF (Achr_27920).
(2) Acetoacetyl-[acp] <=> (3R)-3-Hydroxybutanoyl-[acyl-carrier protein]. (3R)-3-Hydroxybutanoyl-[acyl-carrier protein] + NADP+ <=> Acetoacetyl-[acp] + NADPH + H+ (R04533, EC 1.1.1.100). Catalysed by 3-oxoacyl-[acyl-carrier protein] reductase: Achr_f450, Achr_34750, Achr_f30, fabG (Achr_29220), fabG (Achr_27940).
(3) (3R)-3-Hydroxybutanoyl-[acyl-carrier protein] <=> But-2-enoyl-[acyl-carrier protein]. (3R)-3-Hydroxybutanoyl-[acyl-carrier protein] <=> But-2-enoyl-[acyl-carrier protein] + H2O (R04428, EC 4.2.1.59). Catalysed by 3-hydroxyacyl-[acyl-carrier protein] dehydratase / trans-2-decenoyl-[acyl-carrier protein] isomerase: fabA (Achr_18730); 3-hydroxyacyl-[acyl-carrier-protein] dehydratase: fabZ (Achr_11490).
(4) But-2-enoyl-[acyl-carrier protein] <=> Butyryl-[acp]. Butyryl-[acp] + NAD+ <=> But-2-enoyl-[acyl-carrier protein] + NADH + H+ (R04429, EC 1.3.1.9). Catalysed by enoyl-[acyl-carrier protein] reductase I: fabI (Achr_18170), Achr_40280. Alternatively: Butyryl-[acp] + NADP+ <=> But-2-enoyl-[acyl-carrier protein] + NADPH + H+ (R04430, EC 1.3.1.10). Catalysed by enoyl-[acyl-carrier protein] reductase I: fabI, Achr_40280.
(5) Butyryl-[acp] + Malonyl-[acyl-carrier protein] => 3-Oxohexanoyl-[acp]. Butyryl-[acp] + Malonyl-[acyl-carrier protein] <=> 3-Oxohexanoyl-[acp] + CO2 + Acyl-carrier protein (R04952, EC 2.3.1.179, 2.3.1.41). Catalysed by 3-oxoacyl-[acyl-carrier-protein] synthase I: fabB; 3-oxoacyl-[acyl-carrier-protein] synthase II: Achr_35590, fabF.
(6) 3-Oxohexanoyl-[acp] <=> (3R)-3-Hydroxyhexanoyl-[acyl-carrier protein]. (3R)-3-Hydroxyhexanoyl-[acyl-carrier protein] + NADP+ <=> 3-Oxohexanoyl-[acp] + NADPH + H+ (R04953, EC 1.1.1.100). Catalysed by 3-oxoacyl-[acyl-carrier protein] reductase: Achr_f450, Achr_34750, Achr_f30, fabG.
(7) (3R)-3-Hydroxyhexanoyl-[acyl-carrier protein] <=> trans-Hex-2-enoyl-[acp]. (3R)-3-Hydroxyhexanoyl-[acyl-carrier protein] <=> trans-Hex-2-enoyl-[acp] + H2O (R04954, EC 4.2.1.59). Catalysed by 3-hydroxyacyl-[acyl-carrier protein] dehydratase / trans-2-decenoyl-[acyl-carrier protein] isomerase: fabA; 3-hydroxyacyl-[acyl-carrier-protein] dehydratase: fabZ.
(8) trans-Hex-2-enoyl-[acp] <=> Hexanoyl-[acp]. Hexanoyl-[acp] + NAD+ <=> trans-Hex-2-enoyl-[acp] + NADH + H+ (R04955, EC 1.3.1.9). Catalysed by enoyl-[acyl-carrier protein] reductase I: fabI, Achr_40280. Alternatively: Hexanoyl-[acp] + NADP+ <=> trans-Hex-2-enoyl-[acp] + NADPH + H+ (R04956, EC 1.3.1.10). Catalysed by enoyl-[acyl-carrier protein] reductase I: fabI, Achr_40280.
(9) Hexanoyl-[acp] + Malonyl-[acyl-carrier protein] => 3-Oxooctanoyl-[acp]. Hexanoyl-[acp] + Malonyl-[acyl-carrier protein] <=> 3-Oxooctanoyl-[acp] + CO2 + Acyl-carrier protein (R04957, EC 2.3.1.179, 2.3.1.41). Catalysed by 3-oxoacyl-[acyl-carrier-protein] synthase I: fabB; 3-oxoacyl-[acyl-carrier-protein] synthase II: Achr_35590, fabF.
(10) 3-Oxooctanoyl-[acp] <=> (3R)-3-Hydroxyoctanoyl-[acyl-carrier protein]. (3R)-3-Hydroxyoctanoyl-[acyl-carrier protein] + NADP+ <=> 3-Oxooctanoyl-[acp] + NADPH + H+ (R04536, EC 1.1.1.100). Catalysed by 3-oxoacyl-[acyl-carrier protein] reductase: Achr_f450, Achr_34750, Achr_f30, fabG.
(11) (3R)-3-Hydroxyoctanoyl-[acyl-carrier protein] <=> trans-Oct-2-enoyl-[acp]. (3R)-3-Hydroxyoctanoyl-[acyl-carrier protein] <=> trans-Oct-2-enoyl-[acp] + H2O (R04537, EC 4.2.1.59). Catalysed by 3-hydroxyacyl-[acyl-carrier protein] dehydratase / trans-2-decenoyl-[acyl-carrier protein] isomerase: fabA; 3-hydroxyacyl-[acyl-carrier-protein] dehydratase: fabZ.
(12) trans-Oct-2-enoyl-[acp] <=> Octanoyl-[acp]. Octanoyl-[acp] + NAD+ <=> trans-Oct-2-enoyl-[acp] + NADH + H+ (R04958, EC 1.3.1.9). Catalysed by enoyl-[acyl-carrier protein] reductase I: fabI, Achr_40280. Alternatively: Octanoyl-[acp] + NADP+ <=> trans-Oct-2-enoyl-[acp] + NADPH + H+ (R04959, EC 1.3.1.10). Catalysed by enoyl-[acyl-carrier protein] reductase I: fabI, Achr_40280.
(13) Octanoyl-[acp] + Malonyl-[acyl-carrier protein] => 3-Oxodecanoyl-[acp]. Octanoyl-[acp] + Malonyl-[acyl-carrier protein] <=> 3-Oxodecanoyl-[acp] + CO2 + Acyl-carrier protein (R04960, EC 2.3.1.179, 2.3.1.41). Catalysed by 3-oxoacyl-[acyl-carrier-protein] synthase I: fabB; 3-oxoacyl-[acyl-carrier-protein] synthase II: Achr_35590, fabF.
(14) 3-Oxodecanoyl-[acp] <=> (3R)-3-Hydroxydecanoyl-[acyl-carrier protein]. (3R)-3-Hydroxydecanoyl-[acyl-carrier protein] + NADP+ <=> 3-Oxodecanoyl-[acp] + NADPH (R04534, EC 1.1.1.100). Catalysed by 3-oxoacyl-[acyl-carrier protein] reductase: Achr_f450, Achr_34750, Achr_f30, fabG.
(15) (3R)-3-Hydroxydecanoyl-[acyl-carrier protein] <=> trans-Dec-2-enoyl-[acp]. (3R)-3-Hydroxydecanoyl-[acyl-carrier protein] <=> trans-Dec-2-enoyl-[acp] + H2O (R04535, EC 4.2.1.59). Catalysed by 3-hydroxyacyl-[acyl-carrier protein] dehydratase / trans-2-decenoyl-[acyl-carrier protein] isomerase: fabA; 3-hydroxyacyl-[acyl-carrier-protein] dehydratase: fabZ.
(16) trans-Dec-2-enoyl-[acp] <=> Decanoyl-[acp]. Decanoyl-[acp] + NAD+ <=> trans-Dec-2-enoyl-[acp] + NADH + H+ (R04961, EC 1.3.1.9). Catalysed by enoyl-[acyl-carrier protein] reductase I: fabI, Achr_40280. Alternatively: Decanoyl-[acp] + NADP+ <=> trans-Dec-2-enoyl-[acp] + NADPH + H+ (R04962, EC 1.3.1.10). Catalysed by enoyl-[acyl-carrier protein] reductase I: fabI, Achr_40280.
(17) Decanoyl-[acp] + Malonyl-[acyl-carrier protein] => 3-Oxododecanoyl-[acp]. Decanoyl-[acp] + Malonyl-[acyl-carrier protein] <=> 3-Oxododecanoyl-[acp] + CO2 + Acyl-carrier protein (R04963, EC 2.3.1.179, 2.3.1.41). Catalysed by 3-oxoacyl-[acyl-carrier-protein] synthase I: fabB; 3-oxoacyl-[acyl-carrier-protein] synthase II: Achr_35590, fabF.
(18) 3-Oxododecanoyl-[acp] <=> (3R)-3-Hydroxydodecanoyl-[acyl-carrier protein]. (3R)-3-Hydroxydodecanoyl-[acyl-carrier protein] + NADP+ <=> 3-Oxododecanoyl-[acp] + NADPH + H+ (R04964, EC 1.1.1.100). Catalysed by 3-oxoacyl-[acyl-carrier protein] reductase: Achr_f450, Achr_34750, Achr_f30, fabG.
(19) (3R)-3-Hydroxydodecanoyl-[acyl-carrier protein] <=> trans-Dodec-2-enoyl-[acp]. (3R)-3-Hydroxydodecanoyl-[acyl-carrier protein] <=> trans-Dodec-2-enoyl-[acp] + H2O (R04965, EC 4.2.1.59). Catalysed by 3-hydroxyacyl-[acyl-carrier protein] dehydratase / trans-2-decenoyl-[acyl-carrier protein] isomerase: fabA; 3-hydroxyacyl-[acyl-carrier-protein] dehydratase: fabZ.
(20) trans-Dodec-2-enoyl-[acp] <=> Dodecanoyl-[acyl-carrier protein]. Dodecanoyl-[acyl-carrier protein] + NAD+ <=> trans-Dodec-2-enoyl-[acp] + NADH + H+ (R04724, EC 1.3.1.9). Catalysed by enoyl-[acyl-carrier protein] reductase I: fabI, Achr_40280. Alternatively: Dodecanoyl-[acyl-carrier protein] + NADP+ <=> trans-Dodec-2-enoyl-[acp] + NADPH + H+ (R04725, EC 1.3.1.10). Catalysed by enoyl-[acyl-carrier protein] reductase I: fabI, Achr_40280.
(21) Dodecanoyl-[acyl-carrier protein] + Malonyl-[acyl-carrier protein] => 3-Oxotetradecanoyl-[acp]. Dodecanoyl-[acyl-carrier protein] + Malonyl-[acyl-carrier protein] <=> 3-Oxotetradecanoyl-[acp] + CO2 + Acyl-carrier protein (R04726, EC 2.3.1.179, 2.3.1.41). Catalysed by 3-oxoacyl-[acyl-carrier-protein] synthase I: fabB; 3-oxoacyl-[acyl-carrier-protein] synthase II: Achr_35590, fabF.
(22) 3-Oxotetradecanoyl-[acp] <=> (3R)-3-Hydroxytetradecanoyl-[acyl-carrier protein]. (3R)-3-Hydroxytetradecanoyl-[acyl-carrier protein] + NADP+ <=> 3-Oxotetradecanoyl-[acp] + NADPH + H+ (R04566, EC 1.1.1.100). Catalysed by 3-oxoacyl-[acyl-carrier protein] reductase: Achr_f450, Achr_34750, Achr_f30, fabG.
(23) (3R)-3-Hydroxytetradecanoyl-[acyl-carrier protein] <=> trans-Tetradec-2-enoyl-[acp]. (3R)-3-Hydroxytetradecanoyl-[acyl-carrier protein] <=> trans-Tetradec-2-enoyl-[acp] + H2O (R04568, EC 4.2.1.59). Catalysed by 3-hydroxyacyl-[acyl-carrier protein] dehydratase / trans-2-decenoyl-[acyl-carrier protein] isomerase: fabA; 3-hydroxyacyl-[acyl-carrier-protein] dehydratase: fabZ.
(24) trans-Tetradec-2-enoyl-[acp] <=> Tetradecanoyl-[acp]. Tetradecanoyl-[acp] + NAD+ <=> trans-Tetradec-2-enoyl-[acp] + NADH + H+ (R04966, EC 1.3.1.9). Catalysed by enoyl-[acyl-carrier protein] reductase I: fabI, Achr_40280. Alternatively: Tetradecanoyl-[acp] + NADP+ <=> trans-Tetradec-2-enoyl-[acp] + NADPH + H+ (R04967, EC 1.3.1.10). Catalysed by enoyl-[acyl-carrier protein] reductase I: fabI, Achr_40280.
(25) Tetradecanoyl-[acp] + Malonyl-[acyl-carrier protein] => 3-Oxohexadecanoyl-[acp]. Tetradecanoyl-[acp] + Malonyl-[acyl-carrier protein] <=> 3-Oxohexadecanoyl-[acp] + CO2 + Acyl-carrier protein (R04968, EC 2.3.1.179, 2.3.1.41). Catalysed by 3-oxoacyl-[acyl-carrier-protein] synthase I: fabB; 3-oxoacyl-[acyl-carrier-protein] synthase II: Achr_35590, fabF.
(26) 3-Oxohexadecanoyl-[acp] <=> (3R)-3-Hydroxypalmitoyl-[acyl-carrier protein]. (3R)-3-Hydroxypalmitoyl-[acyl-carrier protein] + NADP+ <=> 3-Oxohexadecanoyl-[acp] + NADPH + H+ (R04543, EC 1.1.1.100). Catalysed by 3-oxoacyl-[acyl-carrier protein] reductase: Achr_f450, Achr_34750, Achr_f30, fabG.
(27) (3R)-3-Hydroxypalmitoyl-[acyl-carrier protein] <=> trans-Hexadec-2-enoyl-[acp]. (3R)-3-Hydroxypalmitoyl-[acyl-carrier protein] <=> trans-Hexadec-2-enoyl-[acp] + H2O (R04544, EC 4.2.1.59). Catalysed by 3-hydroxyacyl-[acyl-carrier protein] dehydratase / trans-2-decenoyl-[acyl-carrier protein] isomerase: fabA; 3-hydroxyacyl-[acyl-carrier-protein] dehydratase: fabZ.
(28) trans-Hexadec-2-enoyl-[acp] <=> Hexadecanoyl-[acp]. Hexadecanoyl-[acp] + NAD+ <=> trans-Hexadec-2-enoyl-[acp] + NADH + H+ (R04969, EC 1.3.1.9). Catalysed by enoyl-[acyl-carrier protein] reductase I: fabI, Achr_40280. Alternatively: Hexadecanoyl-[acp] + NADP+ <=> trans-Hexadec-2-enoyl-[acp] + NADPH + H+ (R04970, EC 1.3.1.10). Catalysed by enoyl-[acyl-carrier protein] reductase I: fabI, Achr_40280.

Fatty acid biosynthesis, initiation (module M00082, complete in this genome):
(1) Acetyl-CoA <=> Malonyl-CoA. ATP + Acetyl-CoA + HCO3- <=> ADP + Orthophosphate + Malonyl-CoA (R00742, EC 6.4.1.2). Catalysed by acetyl-CoA carboxylase, biotin carboxylase subunit: accC (Achr_34310); acetyl-CoA carboxylase carboxyl transferase subunit alpha: accA (Achr_11540); acetyl-CoA carboxylase carboxyl transferase subunit beta: accD (Achr_14180); acetyl-CoA carboxylase biotin carboxyl carrier protein: accB (Achr_34300).
(2) Malonyl-CoA => Malonyl-[acyl-carrier protein]. Malonyl-CoA + Acyl-carrier protein <=> CoA + Malonyl-[acyl-carrier protein] (R01626, EC 2.3.1.39). Catalysed by [acyl-carrier-protein] S-malonyltransferase: fabD (Achr_27950).
(3) From the substrate of step 1: Acetyl-CoA => Acetyl-[acyl-carrier protein]. Reaction R01624. No gene is listed for this step.
(4) Acetyl-[acyl-carrier protein] + Malonyl-[acyl-carrier protein] => Acetoacetyl-[acp]. Reaction R04355 (fabB, Achr_35590, fabF), as in step 1 of module M00083.
* Alternative to steps 3-4: Acetyl-CoA + Malonyl-[acyl-carrier protein] => Acetoacetyl-[acp]. Acetyl-CoA + Malonyl-[acyl-carrier protein] <=> Acetoacetyl-[acp] + CoA + CO2 (R10707, EC 2.3.1.180). Catalysed by acetoacetyl-[acyl-carrier protein] synthase: Achr_35480.

Further reactions:
* Hexadecanoic acid => Palmitoyl-CoA. ATP + Hexadecanoic acid + CoA <=> AMP + Palmitoyl-CoA + Diphosphate (R01280, EC 6.2.1.3). Catalysed by long-chain-fatty-acid---CoA ligase: Achr_17640, Achr_14370.
* Acyl-[acyl-carrier protein] + Malonyl-[acyl-carrier protein] => 3-Oxoacyl-[acyl-carrier protein]. Acyl-[acyl-carrier protein] + Malonyl-[acyl-carrier protein] <=> 3-Oxoacyl-[acyl-carrier protein] + CO2 + Acyl-carrier protein (R02768, EC 2.3.1.179, 2.3.1.41). Catalysed by 3-oxoacyl-[acyl-carrier-protein] synthase I: fabB; 3-oxoacyl-[acyl-carrier-protein] synthase II: Achr_35590, fabF.
* 3-Oxoacyl-[acyl-carrier protein] <=> (3R)-3-Hydroxyacyl-[acyl-carrier protein]. (3R)-3-Hydroxyacyl-[acyl-carrier protein] + NADP+ <=> 3-Oxoacyl-[acyl-carrier protein] + NADPH + H+ (R02767, EC 1.1.1.100). Catalysed by 3-oxoacyl-[acyl-carrier protein] reductase: Achr_f450, Achr_34750, Achr_f30, fabG.
* (3R)-3-Hydroxyacyl-[acyl-carrier protein] <=> trans-2,3-Dehydroacyl-[acyl-carrier protein]. (3R)-3-Hydroxyacyl-[acyl-carrier protein] <=> trans-2,3-Dehydroacyl-[acyl-carrier protein] + H2O (R10208, EC 4.2.1.59). Catalysed by 3-hydroxyacyl-[acyl-carrier protein] dehydratase / trans-2-decenoyl-[acyl-carrier protein] isomerase: fabA; 3-hydroxyacyl-[acyl-carrier-protein] dehydratase: fabZ.
* trans-2,3-Dehydroacyl-[acyl-carrier protein] <=> Acyl-[acyl-carrier protein]. Acyl-[acyl-carrier protein] + NAD+ <=> trans-2,3-Dehydroacyl-[acyl-carrier protein] + NADH + H+ (R01403, EC 1.3.1.9). Catalysed by enoyl-[acyl-carrier protein] reductase I: fabI, Achr_40280.
* trans-2,3-Dehydroacyl-[acyl-carrier protein] <=> Acyl-[acyl-carrier protein]. Acyl-[acyl-carrier protein] + NADP+ <=> trans-2,3-Dehydroacyl-[acyl-carrier protein] + NADPH + H+ (R01404, EC 1.3.1.10). Catalysed by enoyl-[acyl-carrier protein] reductase I: fabI, Achr_40280.
* Hexadecanoyl-[acp] + Malonyl-[acyl-carrier protein] => 3-Oxostearoyl-[acp]. Hexadecanoyl-[acp] + Malonyl-[acyl-carrier protein] <=> 3-Oxostearoyl-[acp] + Acyl-carrier protein + CO2 (R07762, EC 2.3.1.179, 2.3.1.41). Catalysed by 3-oxoacyl-[acyl-carrier-protein] synthase I: fabB; 3-oxoacyl-[acyl-carrier-protein] synthase II: Achr_35590, fabF.
* 3-Oxostearoyl-[acp] <=> (3R)-3-Hydroxyoctadecanoyl-[acyl-carrier protein]. 3-Oxostearoyl-[acp] + NADPH + H+ <=> (3R)-3-Hydroxyoctadecanoyl-[acyl-carrier protein] + NADP+ (R07763, EC 1.1.1.100). Catalysed by 3-oxoacyl-[acyl-carrier protein] reductase: Achr_f450, Achr_34750, Achr_f30, fabG.
* (3R)-3-Hydroxyoctadecanoyl-[acyl-carrier protein] <=> (2E)-Octadecenoyl-[acp]. (3R)-3-Hydroxyoctadecanoyl-[acyl-carrier protein] <=> (2E)-Octadecenoyl-[acp] + H2O (R07764, EC 2.3.1.-, 4.2.1.-). Catalysed by 3-hydroxyacyl-[acyl-carrier-protein] dehydratase: fabZ.
* (2E)-Octadecenoyl-[acp] <=> Octadecanoyl-[acyl-carrier protein]. (2E)-Octadecenoyl-[acp] + NADH + H+ <=> Octadecanoyl-[acyl-carrier protein] + NAD+ (R07765, EC 1.3.1.9). Catalysed by enoyl-[acyl-carrier protein] reductase I: fabI, Achr_40280.
* trans-Dec-2-enoyl-[acp] <=> cis-Dec-3-enoyl-[acp] (R07639, EC 5.3.3.14). Catalysed by 3-hydroxyacyl-[acyl-carrier protein] dehydratase / trans-2-decenoyl-[acyl-carrier protein] isomerase: fabA.
* Long-chain fatty acid => Long-chain acyl-CoA. ATP + Long-chain fatty acid + CoA <=> AMP + Diphosphate + Long-chain acyl-CoA (R00390, EC 6.2.1.3). Catalysed by long-chain-fatty-acid---CoA ligase: Achr_17640, Achr_14370.

Other genes on the map:
* acp (Achr_27930): Acyl carrier protein 1 [K02078]

Modules complete in this genome:
* beta-Oxidation, acyl-CoA synthesis (M00086)
* Fatty acid biosynthesis, initiation (M00082)
* Fatty acid biosynthesis, elongation (M00083)
